Heme synthesis in Afipia birgiae 34632
Subsystem of AGORA2 Afipia birgiae 34632, a genome-scale metabolic model of Afipia birgiae 34632, version 2.01. It holds 8 reactions and 9 genes.

reaction | equation | compartment | EC | gene rule | PMID
Ferrochelatase, Cytosol | Fe2+ + Protoporphyrin -> 2 H+ + Protoheme | cytosol | - | g.25402.CDS.5049 | -
Heme O synthase | Farnesyl diphosphate + H2O + Protoheme -> Heme O + Diphosphate | cytosol | 2.5.1.- | g.25402.CDS.22 | -
Porphobilinogen Synthase | 2 5-Amino-4-oxopentanoate -> 2 H2O + H+ + Porphobilinogen | cytosol | 4.2.1.24 | g.25402.CDS.1827 | -
Hydroxymethylbilane Synthase | H2O + 4 Porphobilinogen -> Hydroxymethylbilane + 4 Ammonium | cytosol | 2.5.1.61, 4.3.1.8 | g.25402.CDS.2330 | -
Uroporphyrinogen-Iii Synthase | Hydroxymethylbilane -> H2O + Uroporphyrinogen III | cytosol | 4.2.1.75 | g.25402.CDS.4493 or g.25402.CDS.3920 or g.25402.CDS.4374 | -
Uroporphyrinogen Decarboxylase (Uroporphyrinogen Iii) | 4 H+ + Uroporphyrinogen III -> 4 CO2 + Coproporphyrinogen III | cytosol | 4.1.1.37 | g.25402.CDS.2538 | -
Coproporphyrinogen Oxidase (O2 Required) | Coproporphyrinogen III + 2 H+ + O2 -> 2 CO2 + 2 H2O + Protoporphyrinogen IX | cytosol | 1.3.3.3 | g.25402.CDS.3313 | -
uroporphyrinogen decarboxylase (uroporphyrinogen I) | UroporphyrinogenI + 4 H+ -> 4 CO2 + Coproporphyrinogen I | cytosol | 4.1.1.37 | g.25402.CDS.2538 | -